A KEGG organism pathway
Organism: Methylorubrum populi (Prokaryotes > Bacteria > Alphaproteobacteria > Methylorubrum)
The steps and any description are KEGG's general ones. This genome's genes are matched to them by orthology.

Reactions:
- Benzoyl phosphate => Benzoate. Benzoyl phosphate + H2O <=> Benzoate + Orthophosphate (R01421, EC 3.6.1.7). Catalysed by acylphosphatase: Mpop_3186.
- 4-Hydroxyphenylglyoxylate => 4-Hydroxybenzaldehyde. 4-Hydroxyphenylglyoxylate <=> 4-Hydroxybenzaldehyde + CO2 (R02672, EC 4.1.1.7). Catalysed by benzoylformate decarboxylase: Mpop_2455.
- alpha-Oxo-benzeneacetic acid => Benzaldehyde. alpha-Oxo-benzeneacetic acid <=> Benzaldehyde + CO2 (R01764, EC 4.1.1.7). Catalysed by benzoylformate decarboxylase: Mpop_2455.
- Crotonoyl-CoA => (S)-3-Hydroxybutanoyl-CoA. (S)-3-Hydroxybutanoyl-CoA <=> Crotonoyl-CoA + H2O (R03026, EC 4.2.1.17). Catalysed by enoyl-CoA hydratase: Mpop_1276.
- Benzonitrile => Benzoate. Benzonitrile + 2 H2O <=> Benzoate + Ammonia (R05591, EC 3.5.5.1). Catalysed by nitrilase: Mpop_0056, Mpop_1560.
- Benzonitrile => Benzamide. Benzonitrile + H2O <=> Benzamide (R05596, EC 4.2.1.84). Catalysed by nitrile hydratase subunit alpha: Mpop_3787; nitrile hydratase subunit beta: Mpop_3785, Mpop_3786.
- Benzamide => Benzoate. Benzamide + H2O <=> Benzoate + Ammonia (R05590, EC 3.5.1.4). Catalysed by amidase: Mpop_1309, Mpop_3563.

The pathway described above: Aminobenzoate degradation - Methylorubrum populi
KEGG pathway mpo00627
Class: Metabolism > Xenobiotics biodegradation and metabolism
